C5-branched dibasic acid metabolism in Esox lucius
Subsystem of 8010 (GEMsforTrophicLevels), a genome-scale metabolic model of Esox lucius. It holds 8 reactions and 3 genes.

- (3S)-citramalyl-CoA <=> H2O + itaconyl-CoA in the mitochondria. HMR_8664 (EC 4.2.1.56), no gene assigned.
- CoA + GTP + itaconate <=> GDP + itaconyl-CoA + Pi in the mitochondria. HMR_8662 (EC 6.2.1.5), encoded by (suclg1 and suclg2) or (suclg1 and sucla2).
- ADP + itaconyl-CoA + Pi <=> ATP + CoA + itaconate in the mitochondria. HMR_8663 (EC 6.2.1.5), encoded by (suclg1 and suclg2) or (suclg1 and sucla2).
- (3S)-citramalyl-CoA <=> H2O + mesaconyl-CoA in the mitochondria. HMR_8665 (EC 4.2.1.56), no gene assigned.
- ADP + mesaconyl-CoA + Pi <=> ATP + CoA + mesaconate in the mitochondria. HMR_8667 (EC 6.2.1.5), encoded by (suclg1 and suclg2) or (suclg1 and sucla2).
- CoA + GTP + mesaconate <=> GDP + mesaconyl-CoA + Pi in the mitochondria. HMR_8668 (EC 6.2.1.5), encoded by (suclg1 and suclg2) or (suclg1 and sucla2).
- H2O + mesaconyl-CoA => acetyl-CoA + pyruvate in the mitochondria. HMR_8669, no gene assigned.
- (3S)-citramalyl-CoA => acetyl-CoA + pyruvate in the mitochondria. HMR_8666 (EC 4.1.3.25), no gene assigned.